Pentose phosphate pathway in Microbacterium testaceum StLB037

Genome GCF_000202635.1 (Actinomycetota); 7 of 8 orthologous groups present.

- Zwf, Glucose-6-phosphate dehydrogenase (COG0364; EC 1.1.1.49): MTES_RS08720 (WP_043361244.1, 453 aa), MTES_RS18135 (WP_013586740.1, 516 aa)
- Pgl, 6-phosphogluconolactonase (COG0363; EC 3.1.1.31): MTES_RS07010 (WP_013584526.1, 261 aa), MTES_RS18145 (WP_013586742.1, 263 aa)
- Gnd, 6-phosphogluconate dehydrogenase (COG0362; EC 1.1.1.44): MTES_RS14630 (WP_013586053.1, 531 aa)
- Rpe, Ribulose-5-phosphate 3-epimerase (COG0036; EC 5.1.3.1): MTES_RS17600 (WP_013586634.1, 223 aa)
- RpiB, Ribose 5-phosphate isomerase B (COG0698; EC 5.3.1.6): MTES_RS09850 (WP_013585104.1, 156 aa), MTES_RS16415 (WP_013586406.1, 180 aa)
- TktA, Transketolase (COG0021; EC 2.2.1.1): MTES_RS18120 (WP_013586737.1, 709 aa)
- TalB, Transaldolase (COG0176; EC 2.2.1.2): MTES_RS18125 (WP_013586738.1, 373 aa)
Not found in this genome: RpiA (COG0120)
